Urea cycle in Rhizobium etli CFN 42

Class: Nitrogen metabolism. Proteins placed by automatic annotation (unreviewed entries).

Sub-pathway: L-ornithine and urea from L-arginine
Step 1 of 1: arginase (EC 3.5.3.1). Genes: argI (RHE_CH03851, Q2K3I8)
  L-arginine + H2O = urea + L-ornithine [RHEA:20569]
